Lipoarabinomannan (LAM) biosynthesis - Mycobacterium heckeshornense
KEGG pathway mhek00571
Organism: Mycobacterium heckeshornense (Prokaryotes > Bacteria > Actinomycetota > Mycobacterium)
Derived from the reference map by orthology, which does not show that the pathway is active here.
Class: Metabolism > Glycan biosynthesis and metabolism

Reactions
  beta-D-Mannosylphosphodecaprenol + Triacylated phosphatidyl-myo-inositol tetramannoside => Triacylated phosphatidyl-myo-inositol pentamannoside. beta-D-Mannosylphosphodecaprenol + Triacylated phosphatidyl-myo-inositol tetramannoside <=> Decaprenol phosphate + Triacylated phosphatidyl-myo-inositol pentamannoside (R11997, EC 2.4.1.-). Catalysed by alpha-1,2-mannosyltransferase: pimE (JMUB5695_01408).
  beta-D-Mannosylphosphodecaprenol + Tetraacylated phosphatidyl-myo-inositol tetramannoside => Tetraacylated phosphatidyl-myo-inositol pentamannoside. beta-D-Mannosylphosphodecaprenol + Tetraacylated phosphatidyl-myo-inositol tetramannoside <=> Decaprenol phosphate + Tetraacylated phosphatidyl-myo-inositol pentamannoside (R11998, EC 2.4.1.-). Catalysed by alpha-1,2-mannosyltransferase: pimE.
  GDP-D-mannose + 1-Phosphatidyl-D-myo-inositol => Phosphatidyl-myo-inositol monomannoside. GDP-D-mannose + 1-Phosphatidyl-D-myo-inositol <=> GDP + Phosphatidyl-myo-inositol monomannoside (R12038, EC 2.4.1.345). Catalysed by phosphatidyl-myo-inositol alpha-mannosyltransferase: pimA (JMUB5695_02979).
  Phosphatidyl-myo-inositol monomannoside => Triacylated phosphatidyl-myo-inositol monomannoside. Acyl-CoA + Phosphatidyl-myo-inositol monomannoside <=> CoA + Triacylated phosphatidyl-myo-inositol monomannoside (R12039, EC 2.3.1.265). Catalysed by phosphatidylinositol dimannoside acyltransferase: JMUB5695_02980.
  Triacylated phosphatidyl-myo-inositol monomannoside => Triacylated phosphatidyl-myo-inositol dimannoside. GDP-D-mannose + Triacylated phosphatidyl-myo-inositol monomannoside <=> GDP + Triacylated phosphatidyl-myo-inositol dimannoside (R12041, EC 2.4.1.346). Catalysed by phosphatidyl-myo-inositol dimannoside synthase: pimB_1 (JMUB5695_02169).
  Phosphatidyl-myo-inositol monomannoside => Phosphatidyl-myo-inositol dimannoside. GDP-D-mannose + Phosphatidyl-myo-inositol monomannoside <=> GDP + Phosphatidyl-myo-inositol dimannoside (R12040, EC 2.4.1.346). Catalysed by phosphatidyl-myo-inositol dimannoside synthase: pimB_1.
  Phosphatidyl-myo-inositol dimannoside => Triacylated phosphatidyl-myo-inositol dimannoside. Acyl-CoA + Phosphatidyl-myo-inositol dimannoside <=> CoA + Triacylated phosphatidyl-myo-inositol dimannoside (R12042, EC 2.3.1.265). Catalysed by phosphatidylinositol dimannoside acyltransferase: JMUB5695_02980.

Other genes on the map
  JMUB5695_04380: membrane protein [K14340; EC 2.4.1.-]
  JMUB5695_02667: mannosyltransferase [K14340; EC 2.4.1.-]
  mptA (JMUB5695_02184): alpha-(1->6)-mannopyranosyltransferase A [K14337; EC 2.4.1.-]
  JMUB5695_02824: membrane protein [K14339; EC 2.4.1.-]
  JMUB5695_02177: polyprenol-phosphate-mannose-dependent alpha-(1-2)-phosphatidylinositol mannoside mannosyltransferase [K13671; EC 2.4.1.-]
  embC_2 (JMUB5695_00221): putative arabinosyltransferase C [K11387; EC 2.4.2.-]
  aftB (JMUB5695_00211): terminal beta-(1->2)-arabinofuranosyltransferase [K13687; EC 2.4.2.-]
  JMUB5695_03076: alpha-(1->3)-arabinofuranosyltransferase [K16647; EC 2.4.2.47]
  aftD (JMUB5695_04469): alpha-(1->3)-arabinofuranosyltransferase [K16648; EC 2.4.2.-]
  JMUB5695_04103: integral membrane protein [K23176]
